Fatty acid synthesis in Mus musculus (part 1 of 2)
Subsystem of iMM1865 (Mouse-GEM), a genome-scale metabolic model of Mus musculus. It holds 239 reactions and 60 genes.

- Oxygen + Proton + Nicotinamide Adenine Dinucleotide - Reduced + Alpha-Linolenoyl Coenzyme A -> 2 Water + Nicotinamide Adenine Dinucleotide + Stearidonoyl Coenzyme A in the cytoplasm. Fatty acyl-CoA desaturase (n-C18:2CoA -> n-C18:3CoA), encoded by Fads2.
- Oxygen + 5 Proton + 4 Nicotinamide Adenine Dinucleotide Phosphate - Reduced + Stearidonoyl Coenzyme A + Malonyl Coenzyme A -> 3 Water + 4 Nicotinamide Adenine Dinucleotide Phosphate + Carbon Dioxide + Coenzyme A + (8Z,11Z,14Z,17Z)-Eicosatetraenoyl Coenzyme A in the cytoplasm. Fatty-acyl-CoA elongation (n-C20:4CoA), encoded by Elovl4 or Elovl6 or Elovl5 or Elovl2.
- Oxygen + Proton + Nicotinamide Adenine Dinucleotide - Reduced + (8Z,11Z,14Z,17Z)-Eicosatetraenoyl Coenzyme A -> 2 Water + Nicotinamide Adenine Dinucleotide + Eicosa-5,8,11,14,17-All-Cis-Pentaenoyl Coenzyme A in the cytoplasm. Fatty acyl-CoA desaturase (n-C20:4CoA -> n-C20:5CoA), encoded by Fads1.
- Oxygen + 5 Proton + 4 Nicotinamide Adenine Dinucleotide Phosphate - Reduced + Eicosa-5,8,11,14,17-All-Cis-Pentaenoyl Coenzyme A + Malonyl Coenzyme A -> 3 Water + 4 Nicotinamide Adenine Dinucleotide Phosphate + Carbon Dioxide + Coenzyme A + Docosa-7,10,13,16,19-All-Cis-Pentaenoyl Coenzyme A in the cytoplasm. Fatty-acyl-CoA elongation (n-C20:5CoA), encoded by Elovl4 or Elovl6 or Elovl5 or Elovl2.
- Oxygen + Proton + Nicotinamide Adenine Dinucleotide Phosphate - Reduced + Docosa-7,10,13,16,19-All-Cis-Pentaenoyl Coenzyme A -> 2 Water + Nicotinamide Adenine Dinucleotide Phosphate + Cervonyl Coenzyme A in the cytoplasm. HMR 2495, no gene assigned.
- Oxygen + Proton + Nicotinamide Adenine Dinucleotide Phosphate - Reduced + (8Z,11Z,14Z,17Z)-Eicosatetraenoyl Coenzyme A -> 2 Water + Nicotinamide Adenine Dinucleotide Phosphate + Eicosa-5,8,11,14,17-All-Cis-Pentaenoyl Coenzyme A in the cytoplasm. HMR 2484, encoded by Fads2 or Fads1 or Fads3.
- Oxygen + Proton + Nicotinamide Adenine Dinucleotide - Reduced + Linoleic Coenzyme A -> 2 Water + Nicotinamide Adenine Dinucleotide + Gamma-Linolenoyl Coenzyme A in the cytoplasm. Linoleoyl-CoA, hydrogen-donor:oxygen oxidoreductase, encoded by Fads2 or Fads1.
- Oxygen + 5 Proton + 4 Nicotinamide Adenine Dinucleotide Phosphate - Reduced + Gamma-Linolenoyl Coenzyme A + Malonyl Coenzyme A -> 3 Water + 4 Nicotinamide Adenine Dinucleotide Phosphate + Carbon Dioxide + Coenzyme A + Dihomo-Gamma-Linolenyl Coenzyme A in the cytoplasm. Fatty-acyl-CoA elongation (n-C18:3CoA), encoded by Elovl4 or Elovl6 or Elovl5 or Elovl2.
- Oxygen + Proton + Nicotinamide Adenine Dinucleotide - Reduced + Dihomo-Gamma-Linolenyl Coenzyme A -> 2 Water + Nicotinamide Adenine Dinucleotide + Arachidonoyl Coenzyme A in the cytoplasm. Fatty acyl-CoA desaturase (n-C20:3CoA -> n-C20:4CoA), encoded by Fads1.
- Oxygen + 5 Proton + 4 Nicotinamide Adenine Dinucleotide Phosphate - Reduced + Arachidonoyl Coenzyme A + Malonyl Coenzyme A -> 3 Water + 4 Nicotinamide Adenine Dinucleotide Phosphate + Carbon Dioxide + Coenzyme A + Adrenoyl Coenzyme A in the cytoplasm. Fatty-acyl-CoA elongation (n-C20:4CoA), encoded by Elovl4 or Elovl6 or Elovl5 or Elovl2.
- Oxygen + Proton + Nicotinamide Adenine Dinucleotide Phosphate - Reduced + Adrenoyl Coenzyme A -> 2 Water + Nicotinamide Adenine Dinucleotide Phosphate + (4Z,7Z,10Z,13Z,16Z)-Docosapentaenoyl Coenzyme A in the cytoplasm. HMR 2393, no gene assigned.
- Proton + Adrenoyl Coenzyme A + Malonyl Coenzyme A -> Carbon Dioxide + Coenzyme A + 3-Oxo-Tetracosa-9,12,15,18-All-Cis-Tetraenoyl Coenzyme A in the cytoplasm. Very-Long-Chain 3-Oxoacyl Coenzyme A Synthase, encoded by Elovl5 or Elovl1 or Elovl4 or Elovl3 or Elovl7 or Elovl6 or Elovl2.
- Oxygen + Proton + Nicotinamide Adenine Dinucleotide Phosphate - Reduced + Dihomo-Gamma-Linolenyl Coenzyme A -> 2 Water + Nicotinamide Adenine Dinucleotide Phosphate + Arachidonoyl Coenzyme A in the cytoplasm. HMR 2380, encoded by Fads2 or Fads1 or Fads3.
- Proton + Nicotinamide Adenine Dinucleotide - Reduced + Oxygen + Adrenoyl Coenzyme A -> Nicotinamide Adenine Dinucleotide + 2 Water + (4Z,7Z,10Z,13Z,16Z)-Docosapentaenoyl Coenzyme A in the peroxisome. Fatty acyl-CoA desaturase (n-C22:4CoA -> n-C22:5CoA), no gene assigned.
- Proton + Nicotinamide Adenine Dinucleotide - Reduced + Oxygen + Docosa-7,10,13,16,19-All-Cis-Pentaenoyl Coenzyme A -> Nicotinamide Adenine Dinucleotide + 2 Water + Cervonyl Coenzyme A in the peroxisome. Fatty acyl-CoA desaturase (n-C22:5CoA -> n-C22:6CoA), no gene assigned.
- Oxygen + Proton + Nicotinamide Adenine Dinucleotide - Reduced + (9Z,12Z,15Z,18Z,21Z)-Tetracosapentaenoyl Coenzyme A -> 2 Water + Nicotinamide Adenine Dinucleotide + Tetracosa-6,9,12,15,18,21-All-Cis-Hexaenoyl Coenzyme A in the cytoplasm. Fatty acyl-CoA desaturase (n-C24:5CoA -> n-C24:6CoA), encoded by Fads2.
- 9 Proton + 6 Nicotinamide Adenine Dinucleotide Phosphate - Reduced + Acetyl Coenzyme A + 3 Malonyl Coenzyme A -> 3 Water + 6 Nicotinamide Adenine Dinucleotide Phosphate + 3 Carbon Dioxide + 3 Coenzyme A + Octanoyl Coenzyme A (N-C8:0 Coenzyme A) in the cytoplasm. Fatty acyl CoA synthase  n C80CoA   lumped reaction (EC 2.3.1.86), encoded by Fasn.
- 3 Proton + 2 Nicotinamide Adenine Dinucleotide Phosphate - Reduced + Octanoyl Coenzyme A (N-C8:0 Coenzyme A) + Malonyl Coenzyme A -> Water + 2 Nicotinamide Adenine Dinucleotide Phosphate + Carbon Dioxide + Coenzyme A + Decanoyl Coenzyme A (N-C10:0 Coenzyme A) in the cytoplasm. Fatty acyl CoA synthase  n C100CoA (EC 2.3.1.86), encoded by Fasn or (Fasn and Elovl6 and Elovl5 and Elovl2).
- 3 Proton + 2 Nicotinamide Adenine Dinucleotide Phosphate - Reduced + Malonyl Coenzyme A + Decanoyl Coenzyme A (N-C10:0 Coenzyme A) -> Water + 2 Nicotinamide Adenine Dinucleotide Phosphate + Carbon Dioxide + Coenzyme A + Lauroyl Coenzyme A in the cytoplasm. Fatty acyl CoA synthase  n C120CoA (EC 2.3.1.86), encoded by Fasn or (Fasn and Elovl6 and Elovl5 and Elovl2).
- 3 Proton + 2 Nicotinamide Adenine Dinucleotide Phosphate - Reduced + Malonyl Coenzyme A + Lauroyl Coenzyme A -> Water + 2 Nicotinamide Adenine Dinucleotide Phosphate + Carbon Dioxide + Coenzyme A + Myristoyl Coenzyme A in the cytoplasm. Fatty acyl CoA synthase  n C140CoA (EC 2.3.1.86), encoded by Fasn or (Fasn and Elovl6 and Elovl5 and Elovl2).
- 3 Proton + 2 Nicotinamide Adenine Dinucleotide Phosphate - Reduced + Myristoyl Coenzyme A + Malonyl Coenzyme A -> Water + 2 Nicotinamide Adenine Dinucleotide Phosphate + Carbon Dioxide + Coenzyme A + Palmitoyl Coenzyme A (N-C16:0 Coenzyme A) in the cytoplasm. Fatty acyl CoA synthase  n C160CoA (EC 2.3.1.86), encoded by Fasn or (Fasn and Elovl6 and Elovl5 and Elovl2).
- Oxygen + Proton + Nicotinamide Adenine Dinucleotide - Reduced + Palmitoyl Coenzyme A (N-C16:0 Coenzyme A) -> 2 Water + Nicotinamide Adenine Dinucleotide + Palmitoleyl Coenzyme A in the cytoplasm. Palmitoyl-CoA desaturase (n-C16:0CoA -> n-C16:1CoA), encoded by Scd1.
- Proton + Palmitoleyl Coenzyme A + Malonyl Coenzyme A -> Carbon Dioxide + Coenzyme A + 3-Oxo-Cis-9-Octadecenoyl Coenzyme A in the cytoplasm. RE3241, encoded by Elovl4 or Elovl6 or Elovl5 or Elovl2.
- Proton + Nicotinamide Adenine Dinucleotide Phosphate - Reduced + 3-Oxo-Cis-9-Octadecenoyl Coenzyme A <-> Nicotinamide Adenine Dinucleotide Phosphate + 3(S)-Hydroxy-Cis-9-Octadecenoyl Coenzyme A in the cytoplasm. RE3242, no gene assigned.
- 3(S)-Hydroxy-Cis-9-Octadecenoyl Coenzyme A <-> Water + Trans,Cis-2,9-Octadecadienoyl Coenzyme A in the cytoplasm. RE3243, no gene assigned.
- Proton + Nicotinamide Adenine Dinucleotide Phosphate - Reduced + Trans,Cis-2,9-Octadecadienoyl Coenzyme A <-> Nicotinamide Adenine Dinucleotide Phosphate + Octadecenoyl Coenzyme A (N-C18:1 Coenzyme A) in the cytoplasm. RE3244, no gene assigned.
- Oxygen + Proton + Nicotinamide Adenine Dinucleotide - Reduced + Octadecenoyl Coenzyme A (N-C18:1 Coenzyme A) -> 2 Water + Nicotinamide Adenine Dinucleotide + (6Z,9Z)-Octadecadienoyl Coenzyme A in the cytoplasm. Fatty acyl-CoA desaturase (n-C18:1CoA -> n-C18:2CoA), encoded by Fads2.
- Proton + (6Z,9Z)-Octadecadienoyl Coenzyme A + Malonyl Coenzyme A -> Carbon Dioxide + Coenzyme A + 3-Oxo-Eicosadienoyl Coenzyme A in the cytoplasm. Very-Long-Chain 3-Oxoacyl Coenzyme A Synthase, encoded by Elovl5 or Elovl1 or Elovl4 or Elovl3 or Elovl7 or Elovl6 or Elovl2.
- Proton + Nicotinamide Adenine Dinucleotide Phosphate - Reduced + 3-Oxo-Eicosadienoyl Coenzyme A -> Nicotinamide Adenine Dinucleotide Phosphate + 3(S)-Hydroxy-3-Oxo-Eicosadienoyl Coenzyme A in the cytoplasm. Very-Long-Chain 3-Oxoacyl Coenzyme A Reductase, encoded by Hsd17b12.
- 3(S)-Hydroxy-3-Oxo-Eicosadienoyl Coenzyme A -> Water + Trans,Cis-2,8,11-Eicosatrienoyl Coenzyme A in the cytoplasm. Very-Long-Chain (3R)-3-Hydroxyacyl Coenzyme A Dehydratase, encoded by Hacd3 or Higd2a or Hacd1 or Hacd4 or Hacd2.
- Proton + Nicotinamide Adenine Dinucleotide Phosphate - Reduced + Trans,Cis-2,8,11-Eicosatrienoyl Coenzyme A -> Nicotinamide Adenine Dinucleotide Phosphate + 8Z,11Z-Eicosadienoyl Coenzyme A in the cytoplasm. Very-Long-Chain Enoyl Coenzyme A Reductase, encoded by Tecr or Tecrl.
- Oxygen + Proton + Nicotinamide Adenine Dinucleotide Phosphate - Reduced + 8Z,11Z-Eicosadienoyl Coenzyme A -> 2 Water + Nicotinamide Adenine Dinucleotide Phosphate + 5Z,8Z,11Z-Eicosatrienoyl Coenzyme A in the cytoplasm. HMR 2365, encoded by Fads2 or Fads1 or Fads3.
- Proton + Octadecenoyl Coenzyme A (N-C18:1 Coenzyme A) + Malonyl Coenzyme A -> Carbon Dioxide + Coenzyme A + 3-Oxo-11-Cis-Eicosenoyl Coenzyme A in the cytoplasm. RE3224, encoded by Elovl4 or Elovl6 or Elovl5 or Elovl2.
- Proton + Nicotinamide Adenine Dinucleotide Phosphate - Reduced + 3-Oxo-11-Cis-Eicosenoyl Coenzyme A <-> Nicotinamide Adenine Dinucleotide Phosphate + 3(S)-Hydroxy-11-Cis-Eicosenoyl Coenzyme A in the cytoplasm. RE3227, no gene assigned.
- 3(S)-Hydroxy-11-Cis-Eicosenoyl Coenzyme A <-> Water + Trans,Cis-2,11-Eicosadienoyl Coenzyme A in the cytoplasm. RE3228, no gene assigned.
- Proton + Nicotinamide Adenine Dinucleotide Phosphate - Reduced + Trans,Cis-2,11-Eicosadienoyl Coenzyme A <-> Nicotinamide Adenine Dinucleotide Phosphate + 11Z-Eicosenoyl Coenzyme A in the cytoplasm. RE3229, no gene assigned.
- Proton + Malonyl Coenzyme A + 11Z-Eicosenoyl Coenzyme A -> Carbon Dioxide + Coenzyme A + 3-Oxo-13Cis-Docosenoyl Coenzyme A in the cytoplasm. RE3225, encoded by Elovl4 or Elovl6 or Elovl5 or Elovl2.
- Proton + Nicotinamide Adenine Dinucleotide Phosphate - Reduced + 3-Oxo-13Cis-Docosenoyl Coenzyme A <-> Nicotinamide Adenine Dinucleotide Phosphate + 3(S)-Hydroxy-13Cis-Docosenoyl Coenzyme A in the cytoplasm. RE3230, no gene assigned.
- 3(S)-Hydroxy-13Cis-Docosenoyl Coenzyme A <-> Water + Trans,Cis-2,13-Docosadienoyl Coenzyme A in the cytoplasm. RE3231, no gene assigned.
- Proton + Nicotinamide Adenine Dinucleotide Phosphate - Reduced + Trans,Cis-2,13-Docosadienoyl Coenzyme A <-> Nicotinamide Adenine Dinucleotide Phosphate + Docosenoyl Coenzyme A in the cytoplasm. RE3232, no gene assigned.
- Proton + Malonyl Coenzyme A + Docosenoyl Coenzyme A -> Carbon Dioxide + Coenzyme A + 3-Oxo-Cis-15-Tetracosaenoyl Coenzyme A in the cytoplasm. RE3226, encoded by Elovl4 or Elovl6 or Elovl5 or Elovl2.
- Proton + Nicotinamide Adenine Dinucleotide Phosphate - Reduced + 3-Oxo-Cis-15-Tetracosaenoyl Coenzyme A <-> Nicotinamide Adenine Dinucleotide Phosphate + 3(S)-Hydroxy-Cis-15-Tetracosaenoyl Coenzyme A in the cytoplasm. RE3234, no gene assigned.
- 3(S)-Hydroxy-Cis-15-Tetracosaenoyl Coenzyme A <-> Water + Trans,Cis-2,15-Tetracosadienoyl Coenzyme A in the cytoplasm. RE3235, no gene assigned.
- Proton + Nicotinamide Adenine Dinucleotide Phosphate - Reduced + Trans,Cis-2,15-Tetracosadienoyl Coenzyme A <-> Nicotinamide Adenine Dinucleotide Phosphate + Cis-15-Tetracosenoyl Coenzyme A in the cytoplasm. RE3236, no gene assigned.
- Water + Cis-15-Tetracosenoyl Coenzyme A <-> Proton + Coenzyme A + Nervonic Acid in the cytoplasm. RE3237, no gene assigned.
- Proton + Cis-15-Tetracosenoyl Coenzyme A + Malonyl Coenzyme A -> Carbon Dioxide + Coenzyme A + 3-Oxo-Hexacosenoyl Coenzyme A in the cytoplasm. Very-Long-Chain 3-Oxoacyl Coenzyme A Synthase, encoded by Elovl5 or Elovl1 or Elovl4 or Elovl3 or Elovl7 or Elovl6 or Elovl2.
- Proton + Nicotinamide Adenine Dinucleotide Phosphate - Reduced + 3-Oxo-Hexacosenoyl Coenzyme A -> Nicotinamide Adenine Dinucleotide Phosphate + 3(S)-Hydroxy-Hexacosenoyl Coenzyme A in the cytoplasm. Very-Long-Chain 3-Oxoacyl Coenzyme A Reductase, encoded by Hsd17b12.
- 3(S)-Hydroxy-Hexacosenoyl Coenzyme A -> Water + Trans,Cis-2,17-Hexacosadienoyl Coenzyme A in the cytoplasm. Very-Long-Chain (3R)-3-Hydroxyacyl Coenzyme A Dehydratase, encoded by Hacd3 or Higd2a or Hacd1 or Hacd4 or Hacd2.
- Proton + Nicotinamide Adenine Dinucleotide Phosphate - Reduced + Trans,Cis-2,17-Hexacosadienoyl Coenzyme A -> Nicotinamide Adenine Dinucleotide Phosphate + 17Z-Hexacosenoyl Coenzyme A in the cytoplasm. Very-Long-Chain Enoyl Coenzyme A Reductase, encoded by Tecr or Tecrl.
- Water + Docosenoyl Coenzyme A <-> Proton + Coenzyme A + 13-Docosenoate in the cytoplasm. RE3239, no gene assigned.
- Adenosine Triphosphate + Coenzyme A + 13-Docosenoate -> Adenosine Monophosphate + Diphosphate + Docosenoyl Coenzyme A in the cytoplasm. Long-Chain-Fatty-Acid Coenzyme A Ligase, encoded by Acsl4 or Acsbg1 or Acsl3 or Acsbg2 or Slc27a2 or Acsl1 or Acsl6 or Acsl5.
- Water + 11Z-Eicosenoyl Coenzyme A <-> Proton + Coenzyme A + 11-Cis-Eicosenoate in the cytoplasm. RE3238, no gene assigned.
- Adenosine Triphosphate + Coenzyme A + 11-Cis-Eicosenoate -> Adenosine Monophosphate + Diphosphate + 11Z-Eicosenoyl Coenzyme A in the cytoplasm. Long-Chain-Fatty-Acid Coenzyme A Ligase, encoded by Acsl4 or Acsbg1 or Acsl3 or Acsbg2 or Slc27a2 or Acsl1 or Acsl6 or Acsl5.
- Water + Octadecenoyl Coenzyme A (N-C18:1 Coenzyme A) <-> Proton + Coenzyme A + Octadecenoate (N-C18:1) in the cytoplasm. Fatty-acid-CoA thioesterase (octadecenoate), no gene assigned.
- Oxygen + Proton + Nicotinamide Adenine Dinucleotide Phosphate - Reduced + Octadecenoyl Coenzyme A (N-C18:1 Coenzyme A) -> 2 Water + Nicotinamide Adenine Dinucleotide Phosphate + (6Z,9Z)-Octadecadienoyl Coenzyme A in the cytoplasm. HMR 2359, encoded by Fads2 or Fads1 or Fads3.
- 3 Proton + 2 Nicotinamide Adenine Dinucleotide Phosphate - Reduced + Palmitoyl Coenzyme A (N-C16:0 Coenzyme A) + Malonyl Coenzyme A -> Water + 2 Nicotinamide Adenine Dinucleotide Phosphate + Carbon Dioxide + Coenzyme A + Stearoyl Coenzyme A (N-C18:0 Coenzyme A) in the cytoplasm. Fatty acyl CoA synthase  n C180CoA (EC 2.3.1.86), encoded by Fasn or (Fasn and Elovl6 and Elovl5 and Elovl2).
- Oxygen + Proton + Nicotinamide Adenine Dinucleotide - Reduced + Stearoyl Coenzyme A (N-C18:0 Coenzyme A) -> 2 Water + Nicotinamide Adenine Dinucleotide + Octadecenoyl Coenzyme A (N-C18:1 Coenzyme A) in the cytoplasm. Stearoyl-CoA desaturase (n-C18:0CoA -> n-C18:1CoA), encoded by Scd1.
- Oxygen + Proton + Nicotinamide Adenine Dinucleotide - Reduced + Stearoyl Coenzyme A (N-C18:0 Coenzyme A) -> 2 Water + Nicotinamide Adenine Dinucleotide + 11-Octadecenoyl Coenzyme A in the cytoplasm. Stearoyl Coenzyme A Desaturase (N-C18:0CoA -> N-C18:1CoA), encoded by Scd1.
- Oxygen + Proton + Nicotinamide Adenine Dinucleotide - Reduced + 11-Octadecenoyl Coenzyme A -> 2 Water + Nicotinamide Adenine Dinucleotide + (6Z,9Z)-Octadecadienoyl Coenzyme A in the cytoplasm. Fatty Acyl Coenzyme A Desaturase (N-C18:1CoA -> N-C18:2CoA), encoded by Fads2.
- Oxygen + Proton + Nicotinamide Adenine Dinucleotide - Reduced + Stearoyl Coenzyme A (N-C18:0 Coenzyme A) -> 2 Water + Nicotinamide Adenine Dinucleotide + (2E)-Octadecenoyl Coenzyme A in the cytoplasm. Stearoyl-CoA desaturase (n-C18:0CoA -> n-C18:1CoA), encoded by Scd1.
- Oxygen + Proton + Nicotinamide Adenine Dinucleotide - Reduced + (2E)-Octadecenoyl Coenzyme A -> 2 Water + Nicotinamide Adenine Dinucleotide + (6Z,9Z)-Octadecadienoyl Coenzyme A in the cytoplasm. Fatty acyl-CoA desaturase (n-C18:1CoA -> n-C18:2CoA), encoded by Fads2.
- Proton + Nicotinamide Adenine Dinucleotide Phosphate - Reduced + (2E)-Octadecenoyl Coenzyme A <-> Nicotinamide Adenine Dinucleotide Phosphate + Stearoyl Coenzyme A (N-C18:0 Coenzyme A) in the cytoplasm. Trans-2-enoyl-CoA reductase (18:0) (NADPH) (EC 1.3.1.38, 1.3.1.93), no gene assigned.
- Water + Stearoyl Coenzyme A (N-C18:0 Coenzyme A) <-> Proton + Coenzyme A + Octadecanoate (N-C18:0) in the cytoplasm. Fatty-acid-CoA thioesterase (octadecanoate) (EC 3.1.2.2), encoded by Acot6 or Acot3 or Baat.
- Proton + Stearoyl Coenzyme A (N-C18:0 Coenzyme A) + Malonyl Coenzyme A -> Carbon Dioxide + Coenzyme A + 3-Oxoeicosanoyl Coenzyme A in the cytoplasm. RE0565 (EC 2.3.1.199), encoded by Elovl4 or Elovl6 or Elovl5 or Elovl2.
- Proton + Nicotinamide Adenine Dinucleotide Phosphate - Reduced + 3-Oxoeicosanoyl Coenzyme A <-> Nicotinamide Adenine Dinucleotide Phosphate + 3-Hydroxyeicosanoyl Coenzyme A in the cytoplasm. RE0566, no gene assigned.
- 3-Hydroxyeicosanoyl Coenzyme A <-> Water + (2E)-Eicosenoyl Coenzyme A in the cytoplasm. RE0567, no gene assigned.
- Proton + Nicotinamide Adenine Dinucleotide Phosphate - Reduced + (2E)-Eicosenoyl Coenzyme A <-> Nicotinamide Adenine Dinucleotide Phosphate + Arachidoyl Coenzyme A in the cytoplasm. RE0568, encoded by Rpl14.
- Proton + Arachidoyl Coenzyme A + Malonyl Coenzyme A -> Carbon Dioxide + Coenzyme A + 3-Oxodocosanoyl Coenzyme A in the cytoplasm. RE0569, encoded by Elovl4 or Elovl6 or Elovl5 or Elovl2.
- Proton + Nicotinamide Adenine Dinucleotide Phosphate - Reduced + 3-Oxodocosanoyl Coenzyme A <-> Nicotinamide Adenine Dinucleotide Phosphate + 3-Hydroxydocosanoyl Coenzyme A in the cytoplasm. RE0570 (EC 1.1.1.330), no gene assigned.
- 3-Hydroxydocosanoyl Coenzyme A <-> Water + (2E)-Docosenoyl Coenzyme A in the cytoplasm. RE0571 (EC 4.2.1.134), no gene assigned.
- Proton + Nicotinamide Adenine Dinucleotide Phosphate - Reduced + (2E)-Docosenoyl Coenzyme A -> Nicotinamide Adenine Dinucleotide Phosphate + Docosanoyl Coenzyme A in the cytoplasm. Very-Long-Chain Enoyl Coenzyme A Reductase, encoded by Tecr or Tecrl.
- Water + Docosanoyl Coenzyme A <-> Proton + Coenzyme A + Docosanoic Acid in the cytoplasm. Palmitoyl Coenzyme A Hydrolase, encoded by Acot6 or Acot3 or Baat.
- Proton + Malonyl Coenzyme A + Docosanoyl Coenzyme A -> Carbon Dioxide + Coenzyme A + 3-Oxotetracosanoyl Coenzyme A in the cytoplasm. Very-Long-Chain 3-Oxoacyl Coenzyme A Synthase, encoded by Elovl5 or Elovl1 or Elovl4 or Elovl3 or Elovl7 or Elovl6 or Elovl2.
- Proton + Nicotinamide Adenine Dinucleotide Phosphate - Reduced + 3-Oxotetracosanoyl Coenzyme A <-> Nicotinamide Adenine Dinucleotide Phosphate + 3-Hydroxytetracosanoyl Coenzyme A in the cytoplasm. RE0574 (EC 1.1.1.330), no gene assigned.
- 3-Hydroxytetracosanoyl Coenzyme A <-> Water + (2E)-Tetracosenoyl Coenzyme A in the cytoplasm. RE0575, no gene assigned.
- Proton + Nicotinamide Adenine Dinucleotide Phosphate - Reduced + (2E)-Tetracosenoyl Coenzyme A <-> Nicotinamide Adenine Dinucleotide Phosphate + Tetracosanoyl Coenzyme A in the cytoplasm. RE0576C, no gene assigned.
- Water + Tetracosanoyl Coenzyme A <-> Proton + Coenzyme A + Lignocerate in the cytoplasm. Palmitoyl Coenzyme A Hydrolase, encoded by Acot6 or Acot3 or Baat.
- Proton + Tetracosanoyl Coenzyme A + Malonyl Coenzyme A -> Carbon Dioxide + Coenzyme A + 3-Oxohexacosyl Coenzyme A in the cytoplasm. Very-Long-Chain 3-Oxoacyl Coenzyme A Synthase, encoded by Elovl5 or Elovl1 or Elovl4 or Elovl3 or Elovl7 or Elovl6 or Elovl2.
- Proton + Nicotinamide Adenine Dinucleotide Phosphate - Reduced + 3-Oxohexacosyl Coenzyme A -> Nicotinamide Adenine Dinucleotide Phosphate + 3-Hydroxyhexacosanoyl Coenzyme A in the cytoplasm. Very-Long-Chain 3-Oxoacyl Coenzyme A Reductase, encoded by Hsd17b12.
- 3-Hydroxyhexacosanoyl Coenzyme A -> Water + (2E)-Hexacosenoyl Coenzyme A in the cytoplasm. Very-Long-Chain (3R)-3-Hydroxyacyl Coenzyme A Dehydratase, encoded by Hacd3 or Higd2a or Hacd1 or Hacd4 or Hacd2.
- Proton + Nicotinamide Adenine Dinucleotide Phosphate - Reduced + (2E)-Hexacosenoyl Coenzyme A -> Nicotinamide Adenine Dinucleotide Phosphate + Hexacosanoyl Coenzyme A in the cytoplasm. Very-Long-Chain Enoyl Coenzyme A Reductase, encoded by Tecr or Tecrl.
- Water + Arachidoyl Coenzyme A <-> Proton + Coenzyme A + Arachidic Acid in the cytoplasm. Palmitoyl Coenzyme A Hydrolase, encoded by Acot6 or Acot3 or Baat.
- Oxygen + Proton + Nicotinamide Adenine Dinucleotide Phosphate - Reduced + Stearoyl Coenzyme A (N-C18:0 Coenzyme A) -> 2 Water + Nicotinamide Adenine Dinucleotide Phosphate + 13Z-Octadecenoyl Coenzyme A in the cytoplasm. Stearoyl Coenzyme A 9-Desaturase, encoded by Scd1 or Gm8091.
- Oxygen + Proton + Nicotinamide Adenine Dinucleotide Phosphate - Reduced + Stearoyl Coenzyme A (N-C18:0 Coenzyme A) -> 2 Water + Nicotinamide Adenine Dinucleotide Phosphate + 11Z-Octadecenoyl Coenzyme A in the cytoplasm. Stearoyl Coenzyme A 9-Desaturase, encoded by Scd1 or Gm8091.
- Proton + Malonyl Coenzyme A + 11Z-Octadecenoyl Coenzyme A -> Carbon Dioxide + Coenzyme A + 3-Oxo-13-Cis-Eicosenoyl Coenzyme A in the cytoplasm. Very-Long-Chain 3-Oxoacyl Coenzyme A Synthase, encoded by Elovl5 or Elovl1 or Elovl4 or Elovl3 or Elovl7 or Elovl6 or Elovl2.
- Proton + Nicotinamide Adenine Dinucleotide Phosphate - Reduced + 3-Oxo-13-Cis-Eicosenoyl Coenzyme A -> Nicotinamide Adenine Dinucleotide Phosphate + 3(S)-Hydroxy-13-Cis-Eicosenoyl Coenzyme A in the cytoplasm. Very-Long-Chain 3-Oxoacyl Coenzyme A Reductase, encoded by Hsd17b12.
- 3(S)-Hydroxy-13-Cis-Eicosenoyl Coenzyme A -> Water + Trans,Cis-2,13-Eicosadienoyl Coenzyme A in the cytoplasm. Very-Long-Chain (3R)-3-Hydroxyacyl Coenzyme A Dehydratase, encoded by Hacd3 or Higd2a or Hacd1 or Hacd4 or Hacd2.
- Proton + Nicotinamide Adenine Dinucleotide Phosphate - Reduced + Trans,Cis-2,13-Eicosadienoyl Coenzyme A -> Nicotinamide Adenine Dinucleotide Phosphate + 13Z-Eicosenoyl Coenzyme A in the cytoplasm. Very-Long-Chain Enoyl Coenzyme A Reductase, encoded by Tecr or Tecrl.
- Oxygen + Proton + Nicotinamide Adenine Dinucleotide Phosphate - Reduced + Stearoyl Coenzyme A (N-C18:0 Coenzyme A) -> 2 Water + Nicotinamide Adenine Dinucleotide Phosphate + Octadecenoyl Coenzyme A (N-C18:1 Coenzyme A) in the cytoplasm. Stearoyl CoA desaturase  n C180CoA   n C181CoA (EC 1.14.19.1), encoded by Scd1 or Gm8091 or Fads6.
- Oxygen + Proton + Nicotinamide Adenine Dinucleotide Phosphate - Reduced + Stearoyl Coenzyme A (N-C18:0 Coenzyme A) -> 2 Water + Nicotinamide Adenine Dinucleotide Phosphate + 9E-Octadecenoic Acid in the cytoplasm. Stearoyl Coenzyme A 9-Desaturase, encoded by Scd1 or Gm8091.
- Oxygen + Proton + Nicotinamide Adenine Dinucleotide Phosphate - Reduced + Stearoyl Coenzyme A (N-C18:0 Coenzyme A) -> 2 Water + Nicotinamide Adenine Dinucleotide Phosphate + 7Z-Octadecenoyl Coenzyme A in the cytoplasm. Stearoyl Coenzyme A 9-Desaturase, encoded by Scd1 or Gm8091.
- Proton + Malonyl Coenzyme A + 7Z-Octadecenoyl Coenzyme A -> Carbon Dioxide + Coenzyme A + 3-Oxo-9-Cis-Eicosenoyl Coenzyme A in the cytoplasm. Very-Long-Chain 3-Oxoacyl Coenzyme A Synthase, encoded by Elovl5 or Elovl1 or Elovl4 or Elovl3 or Elovl7 or Elovl6 or Elovl2.
- Proton + Nicotinamide Adenine Dinucleotide Phosphate - Reduced + 3-Oxo-9-Cis-Eicosenoyl Coenzyme A -> Nicotinamide Adenine Dinucleotide Phosphate + 3(S)-Hydroxy-9-Cis-Eicosenoyl Coenzyme A in the cytoplasm. Very-Long-Chain 3-Oxoacyl Coenzyme A Reductase, encoded by Hsd17b12.
- 3(S)-Hydroxy-9-Cis-Eicosenoyl Coenzyme A -> Water + Trans,Cis-2,9-Eicosadienoyl Coenzyme A in the cytoplasm. Very-Long-Chain (3R)-3-Hydroxyacyl Coenzyme A Dehydratase, encoded by Hacd3 or Higd2a or Hacd1 or Hacd4 or Hacd2.
- Proton + Nicotinamide Adenine Dinucleotide Phosphate - Reduced + Trans,Cis-2,9-Eicosadienoyl Coenzyme A -> Nicotinamide Adenine Dinucleotide Phosphate + 9Z-Eicosenoyl Coenzyme A in the cytoplasm. Very-Long-Chain Enoyl Coenzyme A Reductase, encoded by Tecr or Tecrl.
- Proton + Malonyl Coenzyme A + 9Z-Eicosenoyl Coenzyme A -> Carbon Dioxide + Coenzyme A + 3-Oxo-11Cis-Docosenoyl Coenzyme A in the cytoplasm. Very-Long-Chain 3-Oxoacyl Coenzyme A Synthase, encoded by Elovl5 or Elovl1 or Elovl4 or Elovl3 or Elovl7 or Elovl6 or Elovl2.
- Proton + Nicotinamide Adenine Dinucleotide Phosphate - Reduced + 3-Oxo-11Cis-Docosenoyl Coenzyme A -> Nicotinamide Adenine Dinucleotide Phosphate + 3(S)-Hydroxy-11Cis-Docosenoyl Coenzyme A in the cytoplasm. Very-Long-Chain 3-Oxoacyl Coenzyme A Reductase, encoded by Hsd17b12.
- 3(S)-Hydroxy-11Cis-Docosenoyl Coenzyme A -> Water + Trans,Cis-2,11-Docosadienoyl Coenzyme A in the cytoplasm. Very-Long-Chain (3R)-3-Hydroxyacyl Coenzyme A Dehydratase, encoded by Hacd3 or Higd2a or Hacd1 or Hacd4 or Hacd2.
- Proton + Nicotinamide Adenine Dinucleotide Phosphate - Reduced + Trans,Cis-2,11-Docosadienoyl Coenzyme A -> Nicotinamide Adenine Dinucleotide Phosphate + 11Z-Docosenoyl Coenzyme A in the cytoplasm. Very-Long-Chain Enoyl Coenzyme A Reductase, encoded by Tecr or Tecrl.
- Proton + Palmitoyl Coenzyme A (N-C16:0 Coenzyme A) + Malonyl Coenzyme A -> Carbon Dioxide + Coenzyme A + 3-Oxooctadecanoyl Coenzyme A in the cytoplasm. Very-Long-Chain 3-Oxoacyl Coenzyme A Synthase, encoded by Elovl5 or Elovl1 or Elovl4 or Elovl3 or Elovl7 or Elovl6 or Elovl2.
- Proton + Nicotinamide Adenine Dinucleotide Phosphate - Reduced + 3-Oxooctadecanoyl Coenzyme A <-> Nicotinamide Adenine Dinucleotide Phosphate + 3-Hydroxyoctadecanoyl Coenzyme A in the cytoplasm. RE0581 (EC 1.1.1.211, 1.1.1.330), no gene assigned.
- 3-Hydroxyoctadecanoyl Coenzyme A -> Water + (2E)-Octadecenoyl Coenzyme A in the cytoplasm. Very-Long-Chain (3R)-3-Hydroxyacyl Coenzyme A Dehydratase, encoded by Hacd3 or Higd2a or Hacd1 or Hacd4 or Hacd2.
- Oxygen + Proton + Nicotinamide Adenine Dinucleotide Phosphate - Reduced + Palmitoyl Coenzyme A (N-C16:0 Coenzyme A) -> 2 Water + Nicotinamide Adenine Dinucleotide Phosphate + Palmitoleyl Coenzyme A in the cytoplasm. Palmitoyl CoA desaturase  n C160CoA   n C161CoA (EC 1.14.19.1), encoded by Scd1 or Gm8091.
- Oxygen + Proton + Nicotinamide Adenine Dinucleotide Phosphate - Reduced + Palmitoyl Coenzyme A (N-C16:0 Coenzyme A) -> 2 Water + Nicotinamide Adenine Dinucleotide Phosphate + 7Z-Hexadecenoyl Coenzyme A in the cytoplasm. Stearoyl Coenzyme A 9-Desaturase, encoded by Scd1 or Gm8091.
- Oxygen + Proton + Nicotinamide Adenine Dinucleotide - Reduced + Myristoyl Coenzyme A -> 2 Water + Nicotinamide Adenine Dinucleotide + Tetradecenoyl Coenzyme A (N-C14:1) in the cytoplasm. Desaturation of Myristic Acid to 9-Tetradecenoic Acid, encoded by Fads2.
- Oxygen + Proton + Nicotinamide Adenine Dinucleotide Phosphate - Reduced + Myristoyl Coenzyme A -> 2 Water + Nicotinamide Adenine Dinucleotide Phosphate + 9E-Tetradecenoyl Coenzyme A in the cytoplasm. Stearoyl Coenzyme A 9-Desaturase, encoded by Scd1 or Gm8091.
- Oxygen + Proton + Nicotinamide Adenine Dinucleotide Phosphate - Reduced + Myristoyl Coenzyme A -> 2 Water + Nicotinamide Adenine Dinucleotide Phosphate + Cis-Myrist-7-Enoyl Coenzyme A in the cytoplasm. Stearoyl Coenzyme A 9-Desaturase, encoded by Scd1 or Gm8091.
- Oxygen + Proton + Nicotinamide Adenine Dinucleotide Phosphate - Reduced + Myristoyl Coenzyme A -> 2 Water + Nicotinamide Adenine Dinucleotide Phosphate + 5Z-Tetradecenoyl Coenzyme A in the cytoplasm. Stearoyl Coenzyme A 9-Desaturase, encoded by Scd1 or Gm8091.
- 20 Proton + 14 Nicotinamide Adenine Dinucleotide Phosphate - Reduced + Acetyl Coenzyme A + 7 Malonyl Coenzyme A -> 6 Water + 14 Nicotinamide Adenine Dinucleotide Phosphate + 7 Carbon Dioxide + 8 Coenzyme A + Hexadecanoate (N-C16:0) in the cytoplasm. B-ketoacyl synthetase (palmitate, n-C16:0) (EC 2.3.1.41, 2.3.1.85), encoded by Fasn or (Fasn and Elovl6 and Elovl5 and Elovl2).
- 3 Proton + 2 Nicotinamide Adenine Dinucleotide Phosphate - Reduced + Hexadecanoate (N-C16:0) + Malonyl Coenzyme A -> Water + 2 Nicotinamide Adenine Dinucleotide Phosphate + Carbon Dioxide + Coenzyme A + Octadecanoate (N-C18:0) in the cytoplasm. Fatty acid synthase  n C180 (EC 2.3.1.85), no gene assigned.
- Proton + Arachidoyl Coenzyme A + Malonyl Coenzyme A -> Carbon Dioxide + 3-Oxodocosanoyl Coenzyme A + Coenzyme A in the extracellular. RE0569, encoded by Loxl2.
- Adenosine Triphosphate + Coenzyme A + Butyrate -> Adenosine Monophosphate + Diphosphate + Butanoyl Coenzyme A in the cytoplasm. Carboxylic Acid:Coa Ligase (AMP-Forming), encoded by Acsm3 or Acsm2 or Acsm1 or Acsm5 or Acsm4.
- Adenosine Triphosphate + Coenzyme A + Valeric Acid -> Adenosine Monophosphate + Diphosphate + Pentanoyl Coenzyme A in the cytoplasm. Butyrate Coenzyme A Ligase, encoded by Acsm3 or Acsm2 or Acsm1 or Acsm5 or Acsm4.
- Adenosine Triphosphate + Coenzyme A + Caproic Acid -> Adenosine Monophosphate + Diphosphate + Hexanoyl Coenzyme A (N-C6:0Coenzyme A) in the cytoplasm. Butyrate Coenzyme A Ligase, encoded by Acsm3 or Acsm2 or Acsm1 or Acsm5 or Acsm4.
- Adenosine Triphosphate + Coenzyme A + Heptylic Acid -> Adenosine Monophosphate + Diphosphate + Heptanoyl Coenzyme A in the cytoplasm. Butyrate Coenzyme A Ligase, encoded by Acsm3 or Acsm2 or Acsm1 or Acsm5 or Acsm4.
- Adenosine Triphosphate + Coenzyme A + Nonanoic Acid -> Adenosine Monophosphate + Diphosphate + Nonanoyl Coenzyme A in the cytoplasm. Butyrate Coenzyme A Ligase, encoded by Acsm3 or Acsm2 or Acsm1 or Acsm5 or Acsm4.
- Adenosine Triphosphate + Coenzyme A + Decanoate (N-C10:0) -> Adenosine Monophosphate + Diphosphate + Decanoyl Coenzyme A (N-C10:0 Coenzyme A) in the cytoplasm. Butyrate Coenzyme A Ligase, encoded by Acsm3 or Acsm2 or Acsm1 or Acsm5 or Acsm4.
- Adenosine Triphosphate + Coenzyme A + Undecylic Acid -> Adenosine Monophosphate + Diphosphate + Undecanoyl Coenzyme A in the cytoplasm. Butyrate Coenzyme A Ligase, encoded by Acsm3 or Acsm2 or Acsm1 or Acsm5 or Acsm4.
- Adenosine Triphosphate + Coenzyme A + Dodecanoic Acid -> Adenosine Monophosphate + Diphosphate + Lauroyl Coenzyme A in the cytoplasm. Long-Chain-Fatty-Acid Coenzyme A Ligase, encoded by Acsl4 or Acsbg1 or Acsl3 or Acsbg2 or Slc27a2 or Acsl1 or Acsl6 or Acsl5.
- Adenosine Triphosphate + Coenzyme A + Tridecanoic Acid -> Adenosine Monophosphate + Diphosphate + Tridecanoyl Coenzyme A in the cytoplasm. Long-Chain-Fatty-Acid Coenzyme A Ligase, encoded by Acsl4 or Acsbg1 or Acsl3 or Acsbg2 or Slc27a2 or Acsl1 or Acsl6 or Acsl5.
- Adenosine Triphosphate + Coenzyme A + 9E-Tetradecenoic Acid (N-C14:1) -> Adenosine Monophosphate + Diphosphate + 9E-Tetradecenoyl Coenzyme A in the cytoplasm. Long-Chain-Fatty-Acid Coenzyme A Ligase, encoded by Acsl4 or Acsbg1 or Acsl3 or Acsbg2 or Slc27a2 or Acsl1 or Acsl6 or Acsl5.
- Adenosine Triphosphate + Coenzyme A + 7Z-Tetradecenoic Acid -> Adenosine Monophosphate + Diphosphate + Cis-Myrist-7-Enoyl Coenzyme A in the cytoplasm. Long-Chain-Fatty-Acid Coenzyme A Ligase, encoded by Acsl4 or Acsbg1 or Acsl3 or Acsbg2 or Slc27a2 or Acsl1 or Acsl6 or Acsl5.
- Adenosine Triphosphate + Coenzyme A + 5Z-Tetradecenoic Acid -> Adenosine Monophosphate + Diphosphate + 5Z-Tetradecenoyl Coenzyme A in the cytoplasm. Long-Chain-Fatty-Acid Coenzyme A Ligase, encoded by Acsl4 or Acsbg1 or Acsl3 or Acsbg2 or Slc27a2 or Acsl1 or Acsl6 or Acsl5.
- Adenosine Triphosphate + Coenzyme A + 7Z-Hexadecenoic Acid -> Adenosine Monophosphate + Diphosphate + 7Z-Hexadecenoyl Coenzyme A in the cytoplasm. Long-Chain-Fatty-Acid Coenzyme A Ligase, encoded by Acsl4 or Acsbg1 or Acsl3 or Acsbg2 or Slc27a2 or Acsl1 or Acsl6 or Acsl5.
- Adenosine Triphosphate + Coenzyme A + 10Z-Heptadecenoic Acid -> Adenosine Monophosphate + Diphosphate + 10Z-Heptadecenoyl Coenzyme A in the cytoplasm. Long-Chain-Fatty-Acid Coenzyme A Ligase, encoded by Acsl4 or Acsbg1 or Acsl3 or Acsbg2 or Slc27a2 or Acsl1 or Acsl6 or Acsl5.